Ribosome - Limimaricola variabilis
KEGG pathway lvr03010
Organism: Limimaricola variabilis (Prokaryotes > Bacteria > Alphaproteobacteria > Limimaricola)
Derived from the reference map by orthology, which does not show that the pathway is active here.
Class: Genetic Information Processing > Translation

[Genes]
rpsA (T8T21_14510): 30S ribosomal protein S1 [K02945]
rpsB (T8T21_03495): 30S ribosomal protein S2 [K02967]
rpsC (T8T21_12420): 30S ribosomal protein S3 [K02982]
rpsD (T8T21_13530): 30S ribosomal protein S4 [K02986]
rpsE (T8T21_12475): 30S ribosomal protein S5 [K02988]
rpsF (T8T21_02740): 30S ribosomal protein S6 [K02990]
rpsG (T8T21_12370): 30S ribosomal protein S7 [K02992]
rpsH (T8T21_12460): 30S ribosomal protein S8 [K02994]
rpsI (T8T21_03715): 30S ribosomal protein S9 [K02996]
rpsJ (T8T21_12385): 30S ribosomal protein S10 [K02946]
rpsK (T8T21_12515): 30S ribosomal protein S11 [K02948]
rpsL (T8T21_12365): 30S ribosomal protein S12 [K02950]
rpsM (T8T21_12510): 30S ribosomal protein S13 [K02952]
rpsN (T8T21_12455): 30S ribosomal protein S14 [K02954]
rpsO (T8T21_12245): 30S ribosomal protein S15 [K02956]
rpsP (T8T21_09795): 30S ribosomal protein S16 [K02959]
rpsQ (T8T21_12435): 30S ribosomal protein S17 [K02961]
rpsR (T8T21_02735): 30S ribosomal protein S18 [K02963]
rpsS (T8T21_12410): 30S ribosomal protein S19 [K02965]
rpsT (T8T21_11170): 30S ribosomal protein S20 [K02968]
rpsU (T8T21_13275): 30S ribosomal protein S21 [K02970]
rplA (T8T21_12325): 50S ribosomal protein L1 [K02863]
rplB (T8T21_12405): 50S ribosomal protein L2 [K02886]
rplC (T8T21_12390): 50S ribosomal protein L3 [K02906]
rplD (T8T21_12395): 50S ribosomal protein L4 [K02926]
rplE (T8T21_12450): 50S ribosomal protein L5 [K02931]
rplF (T8T21_12465): 50S ribosomal protein L6 [K02933]
rplL (T8T21_12335): 50S ribosomal protein L7/L12 [K02935]
rplI (T8T21_02730): 50S ribosomal protein L9 [K02939]
rplJ (T8T21_12330): 50S ribosomal protein L10 [K02864]
rplK (T8T21_12320): 50S ribosomal protein L11 [K02867]
rplM (T8T21_03720): 50S ribosomal protein L13 [K02871]
rplN (T8T21_12440): 50S ribosomal protein L14 [K02874]
rplO (T8T21_12495): 50S ribosomal protein L15 [K02876]
rplP (T8T21_12425): 50S ribosomal protein L16 [K02878]
rplQ (T8T21_12525): 50S ribosomal protein L17 [K02879]
rplR (T8T21_12470): 50S ribosomal protein L18 [K02881]
rplS (T8T21_09820): 50S ribosomal protein L19 [K02884]
rplT (T8T21_13220): 50S ribosomal protein L20 [K02887]
T8T21_04840: 50S ribosomal protein L21 [K02888]
rplV (T8T21_12415): 50S ribosomal protein L22 [K02890]
T8T21_12400: 50S ribosomal protein L23 [K02892]
rplX (T8T21_12445): 50S ribosomal protein L24 [K02895]
T8T21_14560: 50S ribosomal protein L25/general stress protein Ctc [K02897]
rpmA (T8T21_04835): 50S ribosomal protein L27 [K02899]
rpmB (T8T21_15790): 50S ribosomal protein L28 [K02902]
rpmC (T8T21_12430): 50S ribosomal protein L29 [K02904]
rpmD (T8T21_12480): 50S ribosomal protein L30 [K02907]
rpmE (T8T21_09825): 50S ribosomal protein L31 [K02909]
rpmF (T8T21_03135): 50S ribosomal protein L32 [K02911]
rpmG (T8T21_14085): 50S ribosomal protein L33 [K02913]
rpmH (T8T21_12630): 50S ribosomal protein L34 [K02914]
rpmI (T8T21_13215): 50S ribosomal protein L35 [K02916]
ykgO (T8T21_10115): type B 50S ribosomal protein L36 [K02919]
